Organism: Campylobacter portucalensis. Proteins placed by automatic annotation (unreviewed entries).

Other members. Genes: F1B92_02375 (A0A6L5WFZ5)

Pathway: S-adenosyl-L-methionine biosynthesis (amino-acid biosynthesis) in Campylobacter portucalensis.
